Organism: Methyloversatilis RAC08, genome GCF_001713355.1 (Betaproteobacteria); 7 of 8 orthologous groups of one pathway present.

- PlsC, 1-acyl-sn-glycerol-3-phosphate acyltransferase (COG0204; EC 2.3.1.51): BSY238_RS08515 (WP_083223979.1, 289 aa), BSY238_RS08675 (WP_069038777.1, 624 aa), BSY238_RS11195 (WP_069039216.1, 247 aa)
  a 1-acyl-sn-glycero-3-phosphate + an acyl-CoA = a 1,2-diacyl-sn-glycero-3-phosphate + CoA
- CdsA, CDP-diglyceride synthetase (COG0575; EC 2.7.7.41): BSY238_RS00860 (WP_069037479.1, 278 aa)
  a 1,2-diacyl-sn-glycero-3-phosphate + CTP + H(+) = a CDP-1,2-diacyl-sn-glycerol + diphosphate
- Cls, Phosphatidylserine/phosphatidylglycerophosphate/cardiolipin synthase (COG1502; EC 2.7.8.8): BSY238_RS04975 (WP_069038166.1, 396 aa), BSY238_RS13030 (WP_069039522.1, 201 aa)
  a CDP-1,2-diacyl-sn-glycerol + L-serine = a 1,2-diacyl-sn-glycero-3-phospho-L-serine + CMP + H(+)
- Psd, Phosphatidylserine decarboxylase (COG0688; EC 4.1.1.65): BSY238_RS04205 (WP_069038039.1, 291 aa), BSY238_RS17595 (WP_069040289.1, 289 aa)
  a 1,2-diacyl-sn-glycero-3-phospho-L-serine + H(+) = a 1,2-diacyl-sn-glycero-3-phosphoethanolamine + CO2
- PgsA, Phosphatidylglycerophosphate synthase (COG0558; EC 2.7.8.5): BSY238_RS05490 (WP_223300280.1, 259 aa), BSY238_RS17010 (WP_069040193.1, 190 aa)
  a CDP-1,2-diacyl-sn-glycerol + sn-glycerol 3-phosphate = a 1,2-diacyl-sn-glycero-3-phospho-(1'-sn-glycero-3'-phosphate) + CMP + H(+)
- PgpA, Phosphatidylglycerophosphatase A (COG1267; EC 3.1.3.27): BSY238_RS08010 (WP_083224136.1, 148 aa)
  a 1,2-diacyl-sn-glycero-3-phospho-(1'-sn-glycero-3'-phosphate) + H2O = a 1,2-diacyl-sn-glycero-3-phospho-(1'-sn-glycerol) + phosphate
- PgpB, Membrane-associated phospholipid phosphatase (COG0671; EC 3.1.3.27): BSY238_RS17120 (WP_069040208.1, 272 aa)
  a 1,2-diacyl-sn-glycero-3-phospho-(1'-sn-glycero-3'-phosphate) + H2O = a 1,2-diacyl-sn-glycero-3-phospho-(1'-sn-glycerol) + phosphate
Not found in this genome: PlsB (COG2937)

Pathway or system: Phospholipid biosynthesis.
